One subsystem of Gut microbiome atlas model msp_1284, a genome-scale metabolic model of unclassified Bacteroides (metagenomic species pangenome msp_1284): 6 reactions.
The model file names no subsystems; reactions are grouped by the subsystem or pathway that their identifiers have in BiGG, VMH, KEGG or MetaCyc, so a group may be only a fragment of its pathway.

1. Pyridoxamine-5'-phosphate:oxygen oxidoreductase (deaminating), EC 1.4.3.5
   H2O + O2 + Pyridoxamine phosphate → NH3 + Pyridoxal phosphate + H2O2  (cytosol)

2. Pyridoxamine:oxygen oxidoreductase (deaminating), EC 1.4.3.5
   H2O + O2 + PM → NH3 + H2O2 + Pyridoxal  (cytosol)

3. Pyridoxine:NADP+ 4-oxidoreductase, EC 1.1.1.65
   NADPH + H+ + Pyridoxal → NADP + Pyridoxol  (cytosol)

4. Pyridoxine:oxygen oxidoreductase (deaminating), EC 1.1.3.12, 1.4.3.5
   O2 + Pyridoxol → H2O2 + Pyridoxal  (cytosol)

5. ATP:pyridoxal 5'-phosphotransferase, EC 2.7.1.35
   ATP + Pyridoxol → ADP + Pyridoxine phosphate  (cytosol)

6. Pyridoxine 5-phosphate:oxygen oxidoreductase (deaminating), EC 1.4.3.5
   O2 + Pyridoxine phosphate → Pyridoxal phosphate + H2O2  (cytosol)

Subsystem: Vitamin B6 metabolism